NAD(+) biosynthesis in Methanohalobium evestigatum Z-7303

Class: Cofactor biosynthesis. Proteins placed by automatic annotation (unreviewed entries).

Sub-pathway: NAD(+) from deamido-NAD(+) (ammonia route)
Step 1 of 1: NAD(+) synthase (EC 6.3.1.5). Genes: nadE (Metev_0062, D7E5X2)
  deamido-NAD(+) + NH4(+) + ATP = AMP + diphosphate + NAD(+) + H(+) [RHEA:21188]

Sub-pathway: NAD(+) from nicotinamide D-ribonucleotide
Step 1 of 1: nicotinamide-nucleotide adenylyltransferase (EC 2.7.7.1). Genes: Metev_2137 (D7EAG5)
  beta-nicotinamide D-ribonucleotide + ATP + H(+) = diphosphate + NAD(+) [RHEA:21360]

Sub-pathway: iminoaspartate from L-aspartate (dehydrogenase route)
Step 1 of 1: aspartate dehydrogenase (EC 1.4.1.21). Genes: nadX (Metev_1018, D7E7F8)
  L-aspartate + NAD(+) + H2O = oxaloacetate + NH4(+) + NADH + H(+) [RHEA:11788]
  L-aspartate + NADP(+) + H2O = oxaloacetate + NH4(+) + NADPH + H(+) [RHEA:11784]

Sub-pathway: nicotinate D-ribonucleotide from nicotinate
Step 1 of 1: nicotinate phosphoribosyltransferase (EC 6.3.4.21). Genes: Metev_0939 (D7E784)
  5-phospho-alpha-D-ribose 1-diphosphate + nicotinate + ATP + H2O = nicotinate beta-D-ribonucleotide + ADP + phosphate + diphosphate [RHEA:36163]

Sub-pathway: quinolinate from iminoaspartate
Step 1 of 1: quinolinate synthase (EC 2.5.1.72). Genes: nadA (Metev_1019, D7E7F9)
  iminosuccinate + dihydroxyacetone phosphate = quinolinate + phosphate + 2 H2O + H(+) [RHEA:25888]

Sub-pathway: nicotinate D-ribonucleotide from quinolinate
Step 1 of 1: nicotinate-nucleotide diphosphorylase (carboxylating) (EC 2.4.2.19). Genes: Metev_1017 (D7E7F7)
  nicotinate beta-D-ribonucleotide + CO2 + diphosphate = quinolinate + 5-phospho-alpha-D-ribose 1-diphosphate + 2 H(+) [RHEA:12733]
